MapMan bin: Cell cycle organisation > cell cycle control > cyclin-dependent regulation > cyclin-dependent protein kinase complex
Species: Populus trichocarpa
Database: MapMan bin assignment (PLAZA 5.0)
Identifier: 13.1.1.2
Parent bin: Cell cycle organisation > cell cycle control > cyclin-dependent regulation
Child terms with annotated genes: Cell cycle organisation > cell cycle control > cyclin-dependent regulation > cyclin-dependent protein kinase complex > catalytic component CDKA (1); Cell cycle organisation > cell cycle control > cyclin-dependent regulation > cyclin-dependent protein kinase complex > catalytic component CDKB (3); Cell cycle organisation > cell cycle control > cyclin-dependent regulation > cyclin-dependent protein kinase complex > catalytic component CDKC (2); Cell cycle organisation > cell cycle control > cyclin-dependent regulation > cyclin-dependent protein kinase complex > catalytic component CDKD (2); Cell cycle organisation > cell cycle control > cyclin-dependent regulation > cyclin-dependent protein kinase complex > catalytic component CDKE (2); Cell cycle organisation > cell cycle control > cyclin-dependent regulation > cyclin-dependent protein kinase complex > catalytic component CDKF (1); Cell cycle organisation > cell cycle control > cyclin-dependent regulation > cyclin-dependent protein kinase complex > catalytic component CDKG (4); Cell cycle organisation > cell cycle control > cyclin-dependent regulation > cyclin-dependent protein kinase complex > scaffolding component CKS (2)

Cell cycle organisation > cell cycle control > cyclin-dependent regulation > cyclin-dependent protein kinase complex > catalytic component CDKA (1):
LOC7472581

Cell cycle organisation > cell cycle control > cyclin-dependent regulation > cyclin-dependent protein kinase complex > catalytic component CDKB (3):
- LOC7474544 (cyclin-dependent kinase B2-1)
- LOC7482624 (cyclin-dependent kinase B1-2)
- LOC7485667 (cyclin-dependent kinase B2-1)

Cell cycle organisation > cell cycle control > cyclin-dependent regulation > cyclin-dependent protein kinase complex > catalytic component CDKC (2):
LOC7479619, LOC7493193

Cell cycle organisation > cell cycle control > cyclin-dependent regulation > cyclin-dependent protein kinase complex > catalytic component CDKD (2):
- LOC112323674 (cyclin-dependent kinase D-3)
- LOC7496941 (cyclin-dependent kinase D-2)

Cell cycle organisation > cell cycle control > cyclin-dependent regulation > cyclin-dependent protein kinase complex > catalytic component CDKE (2):
LOC7467062, LOC7497868

Cell cycle organisation > cell cycle control > cyclin-dependent regulation > cyclin-dependent protein kinase complex > catalytic component CDKF (1):
LOC7458774

Cell cycle organisation > cell cycle control > cyclin-dependent regulation > cyclin-dependent protein kinase complex > catalytic component CDKG (4):
- LOC7463106 (cyclin-dependent kinase G1)
- LOC7494784 (cyclin-dependent kinase G-2)
- LOC7484460 (cyclin-dependent kinase G1)
- LOC7460029 (cyclin-dependent kinase G-2)

Cell cycle organisation > cell cycle control > cyclin-dependent regulation > cyclin-dependent protein kinase complex > scaffolding component CKS (2):
LOC18098260, LOC18101948
